Hematopoietic cell lineage - Rhinopithecus roxellana (golden snub-nosed monkey)
KEGG pathway rro04640
Organism: Rhinopithecus roxellana (golden snub-nosed monkey) (Eukaryotes > Animals > Mammals > Primates)
The steps and any description are KEGG's general ones. This genome's genes are matched to them by orthology.
Class: Organismal Systems > Immune system

Blood-cell development progresses from a hematopoietic stem cell (HSC), which can undergo either self-renewal or differentiation into a multilineage committed progenitor cell: a common lymphoid progenitor (CLP) or a common myeloid progenitor (CMP). A CLP gives rise to the lymphoid lineage of white blood cells or leukocytes-the natural killer (NK) cells and the T and B lymphocytes. A CMP gives rise to the myeloid lineage, which comprises the rest of the leukocytes, the erythrocytes (red blood cells), and the megakaryocytes that produce platelets important in blood clotting. Cells undergoing these differentiation process express a stage- and lineage-specific set of surface markers. Therefore cellular stages are identified by the specific expression patterns of these genes.

## Genes
DNTT (104682828): DNA nucleotidylexotransferase isoform X1 [K00977; EC 2.7.7.31]
CD38 (104658170): ADP-ribosyl cyclase/cyclic ADP-ribose hydrolase 1 [K01242; EC 3.2.2.6, 2.4.99.20]
MME (104668763): neprilysin [K01389; EC 3.4.24.11]
TNF (104661913): tumor necrosis factor isoform X1 [K03156]
CD55 (104664183): complement decay-accelerating factor isoform X2 [K04006]
CD59 (104658342): CD59 glycoprotein [K04008]
104664179: complement receptor type 1 isoform X1 [K04011]
CR1L (104664181): complement component receptor 1-like protein isoform X2 [K04011]
CR2 (104664178): complement receptor type 2 isoform X1 [K04012]
IL1A (104672546): interleukin-1 alpha [K04383]
IL1R1 (104680311): interleukin-1 receptor type 1 isoform X1 [K04386]
IL1R2 (104680312): interleukin-1 receptor type 2 isoform X2 [K04387]
CD14 (104681766): monocyte differentiation antigen CD14 [K04391]
IL1B (104672547): interleukin-1 beta [K04519]
IL3 (104659849): interleukin-3 [K04736]
IL3RA (104663347): interleukin-3 receptor subunit alpha isoform X2 [K04737]
IL6R (104663493): interleukin-6 receptor subunit alpha isoform X1 [K05055]
IL11RA (104680015): interleukin-11 receptor subunit alpha isoform X2 [K05056]
CSF3R (104660161): granulocyte colony-stimulating factor receptor isoform X1 [K05061]
CSF2RA (104663344): granulocyte-macrophage colony-stimulating factor receptor subunit alpha [K05066]
IL5RA (104657349): interleukin-5 receptor subunit alpha isoform X2 [K05067]
IL2RA (104664846): interleukin-2 receptor subunit alpha isoform X4 [K05068]
IL4R (104665638): LOW QUALITY PROTEIN: interleukin-4 receptor subunit alpha [K05071]
IL7R (104662030): interleukin-7 receptor subunit alpha [K05072]
IL9R (104659540): interleukin-9 receptor isoform X2 [K05073]
104669797: LOW QUALITY PROTEIN: interleukin-9 receptor-like [K05073]
EPOR (104670444): erythropoietin receptor [K05079]
CSF1R (104670407): macrophage colony-stimulating factor 1 receptor [K05090; EC 2.7.10.1]
KIT (104658855): mast/stem cell growth factor receptor Kit isoform X1 [K05091; EC 2.7.10.1]
FLT3 (104661678): receptor-type tyrosine-protein kinase FLT3 isoform X1 [K05092; EC 2.7.10.1]
IL6 (104675233): interleukin-6 isoform X1 [K05405]
IL11 (104674791): interleukin-11 isoform X1 [K05417]
CSF3 (104655117): granulocyte colony-stimulating factor isoform X1 [K05423]
CSF2 (104659848): granulocyte-macrophage colony-stimulating factor [K05427]
IL5 (104659838): interleukin-5 [K05428]
IL4 (104659834): interleukin-4 isoform X1 [K05430]
IL7 (104665836): interleukin-7 [K05431]
EPO (104673627): erythropoietin isoform X1 [K05437]
CSF1 (104680325): LOW QUALITY PROTEIN: macrophage colony-stimulating factor 1 [K05453]
FLT3LG (104667195): fms-related tyrosine kinase 3 ligand isoform X7 [K05454]
KITLG (104662215): kit ligand isoform X1 [K05461]
CD44 (104658356): CD44 antigen isoform X1 [K06256]
CD36 (104680202): platelet glycoprotein 4 [K06259]
GP5 (104669878): platelet glycoprotein V isoform X1 [K06260]
GP1BA (104663082): platelet glycoprotein Ib alpha chain [K06261]
GP1BB (104656682): platelet glycoprotein Ib beta chain isoform X2 [K06262]
GP9 (104655275): platelet glycoprotein IX isoform X1 [K06263]
CD1C (104676420): T-cell surface glycoprotein CD1c isoform X2 [K06448]
104676421: T-cell surface glycoprotein CD1a isoform X1 [K06448]
CD1D (104676422): antigen-presenting glycoprotein CD1d isoform X2 [K06448]
104676444: T-cell surface glycoprotein CD1a-like isoform X1 [K06448]
CD1E (104681020): T-cell surface glycoprotein CD1e, membrane-associated isoform X2 [K06448]
CD1B (104681059): T-cell surface glycoprotein CD1b isoform X1 [K06448]
CD2 (104665926): T-cell surface antigen CD2 [K06449]
CD3D (104665574): T-cell surface glycoprotein CD3 delta chain [K06450]
CD3E (104665572): T-cell surface glycoprotein CD3 epsilon chain [K06451]
CD3G (104665573): T-cell surface glycoprotein CD3 gamma chain [K06452]
CD4 (104680099): T-cell surface glycoprotein CD4 [K06454]
CD5 (104679399): T-cell surface glycoprotein CD5 [K06455]
CD7 (104655019): T-cell antigen CD7 [K06457]
CD8A (104674168): T-cell surface glycoprotein CD8 alpha chain isoform X1 [K06458]
CD8B (104674169): LOW QUALITY PROTEIN: T-cell surface glycoprotein CD8 beta chain [K06459]
CD9 (104680129): CD9 antigen isoform X1 [K06460]
ITGAM (104661578): integrin alpha-M isoform X1 [K06461]
CD19 (104682142): B-lymphocyte antigen CD19 isoform X2 [K06465]
MS4A1 (104679417): B-lymphocyte antigen CD20 isoform X1 [K06466]
CD22 (104667109): B-cell receptor CD22 isoform X3 [K06467]
FCER2 (104679477): low affinity immunoglobulin epsilon Fc receptor [K06468]
104668664: signal transducer CD24-like [K06469]
CD24 (104682949): signal transducer CD24 isoform X3 [K06469]
CD33 (104667261): LOW QUALITY PROTEIN: myeloid cell surface antigen CD33 [K06473]
CD34 (104664175): hematopoietic progenitor cell antigen CD34 isoform X1 [K06474]
CD37 (104667186): leukocyte antigen CD37 isoform X1 [K06475]
ITGA2B (104654717): integrin alpha-IIb [K06476]
ITGA1 (104680210): integrin alpha-1 isoform X1 [K06480]
ITGA2 (104672477): integrin alpha-2 [K06481]
ITGA3 (104680261): integrin alpha-3 [K06482]
ITGA4 (104666588): integrin alpha-4 [K06483]
ITGA5 (104670562): integrin alpha-5 [K06484]
ITGA6 (104673514): integrin alpha-6 isoform X1 [K06485]
ITGB3 (104662513): integrin beta-3 isoform X1 [K06493]
104670100: high affinity immunoglobulin gamma Fc receptor I isoform X1 [K06498]
TFRC (104676388): transferrin receptor protein 1 [K06503]
GYPA (104667935): glycophorin-A isoform X2 [K06575]
104657985: HLA class II histocompatibility antigen, DP alpha 1 chain [K06752]
104657986: HLA class II histocompatibility antigen, DP beta 1 chain [K06752]
104666619: HLA class II histocompatibility antigen, DO alpha chain isoform X1 [K06752]
104666621: HLA class II histocompatibility antigen, DM alpha chain isoform X1 [K06752]
104666623: HLA class II histocompatibility antigen, DM beta chain isoform X1 [K06752]
104673840: HLA class II histocompatibility antigen, DO beta chain [K06752]
104673850: HLA class II histocompatibility antigen, DQ beta 1 chain isoform X1 [K06752]
104673860: HLA class II histocompatibility antigen, DQ alpha 1 chain [K06752]
104673868: HLA class II histocompatibility antigen, DRB1-10 beta chain [K06752]
104673877: HLA class II histocompatibility antigen, DRB1-1 beta chain [K06752]
104673884: mamu class II histocompatibility antigen, DR alpha chain [K06752]
THPO (104664621): LOW QUALITY PROTEIN: thrombopoietin [K06854]
104664696: immunoglobulin heavy chain [K06856]
104674294: immunoglobulin heavy chain [K06856]
104677074: immunoglobulin heavy chain [K06856]
ANPEP (104674342): aminopeptidase N [K11140; EC 3.4.11.2]
